Peptidoglycan recycling in Pedobacter frigoris

Class: Cell wall biogenesis. Proteins placed by automatic annotation (unreviewed entries).

Member: anhydro-N-acetylmuramic acid kinase (EC 2.7.1.170). Genes: anmK (FA047_15255, A0A4U1CHC9)
  1,6-anhydro-N-acetyl-beta-muramate + ATP + H2O = N-acetyl-D-muramate 6-phosphate + ADP + H(+) [RHEA:24952]
